AMP biosynthesis via salvage pathway in Ureibacillus antri

Class: Purine metabolism. Proteins placed by automatic annotation (unreviewed entries).

Sub-pathway: AMP from ADP
Step 1 of 1: adenylate kinase (EC 2.7.4.3). Genes: adk (EK386_06320, A0A432LE33)
  AMP + ATP = 2 ADP [RHEA:12973]

Sub-pathway: AMP from adenine
Step 1 of 1: adenine phosphoribosyltransferase (EC 2.4.2.7). Genes: apt (EK386_01485, A0A3S0R8W4)
  AMP + diphosphate = 5-phospho-alpha-D-ribose 1-diphosphate + adenine [RHEA:16609]
